# O-Antigen nucleotide sugar biosynthesis - Dechloromonas denitrificans
KEGG pathway dden00541
Organism: Dechloromonas denitrificans (Prokaryotes > Bacteria > Betaproteobacteria > Dechloromonas)
Derived from the reference map by orthology, which does not show that the pathway is active here.
Class: Metabolism > Glycan biosynthesis and metabolism

ADP-LDmanHep biosynthesis, sedoheptulose-7P => ADP-LDmanHep (module M00064, complete in this genome):
Step 1: Sedoheptulose 7-phosphate <=> D-glycero-beta-D-manno-Heptose 7-phosphate (R05645, EC 5.3.1.28). Catalysed by D-sedoheptulose 7-phosphate isomerase: KI615_18870.
Step 2: D-glycero-beta-D-manno-Heptose 7-phosphate => D-glycero-beta-D-manno-Heptose 1,7-bisphosphate. ATP + D-glycero-beta-D-manno-Heptose 7-phosphate <=> ADP + D-glycero-beta-D-manno-Heptose 1,7-bisphosphate (R05646, EC 2.7.1.167). Catalysed by D-glycero-beta-D-manno-heptose-7-phosphate kinase: rfaE1 (KI615_14665).
Step 3: D-glycero-beta-D-manno-Heptose 1,7-bisphosphate => D-glycero-beta-D-manno-Heptose 1-phosphate. D-glycero-beta-D-manno-Heptose 1,7-bisphosphate + H2O <=> D-glycero-beta-D-manno-Heptose 1-phosphate + Orthophosphate (R05647, EC 3.1.3.82). Catalysed by D-glycero-D-manno-heptose 1,7-bisphosphate phosphatase: gmhB (KI615_18675).
Step 4: D-glycero-beta-D-manno-Heptose 1-phosphate => ADP-D-glycero-beta-D-manno-heptose. ATP + D-glycero-beta-D-manno-Heptose 1-phosphate <=> Diphosphate + ADP-D-glycero-beta-D-manno-heptose (R05644, EC 2.7.7.70). Catalysed by D-glycero-beta-D-manno-heptose 1-phosphate adenylyltransferase: KI615_18770.
Step 5: ADP-D-glycero-beta-D-manno-heptose <=> ADP-L-glycero-beta-D-manno-heptose (R05176, EC 5.1.3.20). Catalysed by ADP-L-glycero-D-manno-heptose 6-epimerase: rfaD (KI615_14660).

CMP-KDO biosynthesis, ribulose-5P => CMP-KDO (module M00063, complete in this genome):
Step 1: D-Ribulose 5-phosphate <=> D-Arabinose 5-phosphate. D-Arabinose 5-phosphate <=> D-Ribulose 5-phosphate (R01530, EC 5.3.1.13). Catalysed by arabinose-5-phosphate isomerase: KI615_04315.
Step 2: D-Arabinose 5-phosphate => 3-Deoxy-D-manno-octulosonate 8-phosphate. 3-Deoxy-D-manno-octulosonate 8-phosphate + Orthophosphate <=> Phosphoenolpyruvate + D-Arabinose 5-phosphate + H2O (R03254, EC 2.5.1.55). Catalysed by 2-dehydro-3-deoxyphosphooctonate aldolase (KDO 8-P synthase): kdsA (KI615_12335).
Step 3: 3-Deoxy-D-manno-octulosonate 8-phosphate => 3-Deoxy-D-manno-octulosonate. 3-Deoxy-D-manno-octulosonate 8-phosphate + H2O <=> 3-Deoxy-D-manno-octulosonate + Orthophosphate (R03350, EC 3.1.3.45). Catalysed by 3-deoxy-D-manno-octulosonate 8-phosphate phosphatase (KDO 8-P phosphatase): KI615_04310.
Step 4: 3-Deoxy-D-manno-octulosonate => CMP-3-deoxy-D-manno-octulosonate. CTP + 3-Deoxy-D-manno-octulosonate <=> Diphosphate + CMP-3-deoxy-D-manno-octulosonate (R03351, EC 2.7.7.38). Catalysed by 3-deoxy-manno-octulosonate cytidylyltransferase (CMP-KDO synthetase): kdsB (KI615_06525).

dTDP-L-Rha biosynthesis, Glc-1P => dTDP-L-Rha (module M00793, complete in this genome):
Step 1: D-Glucose 1-phosphate => dTDP-glucose. dTTP + D-Glucose 1-phosphate <=> Diphosphate + dTDP-glucose (R02328, EC 2.7.7.24). Catalysed by glucose-1-phosphate thymidylyltransferase: rfbA (KI615_14935).
Step 2: dTDP-glucose => dTDP-4-oxo-6-deoxy-D-glucose. dTDP-glucose <=> dTDP-4-oxo-6-deoxy-D-glucose + H2O (R06513, EC 4.2.1.46). Catalysed by dTDP-glucose 4,6-dehydratase: rfbB (KI615_14940).
Step 3: dTDP-4-oxo-6-deoxy-D-glucose <=> dTDP-4-dehydro-beta-L-rhamnose (R06514, EC 5.1.3.13). Catalysed by dTDP-4-dehydrorhamnose 3,5-epimerase: rfbC (KI615_14930).
Step 4: dTDP-4-dehydro-beta-L-rhamnose => dTDP-L-rhamnose. dTDP-L-rhamnose + NADP+ <=> dTDP-4-dehydro-beta-L-rhamnose + NADPH + H+ (R02777, EC 1.1.1.133). Catalysed by dTDP-4-dehydrorhamnose reductase: rfbD (KI615_14460).

GDP-D-Rha4N biosynthesis, Fru-6P => GDP-D-Rha4N (module M01006, complete in this genome):
Step 1: D-Fructose 6-phosphate => D-Mannose 6-phosphate. D-Mannose 6-phosphate <=> D-Fructose 6-phosphate (R00772, EC 5.3.1.8). Catalysed by mannose-1-phosphate guanylyltransferase / mannose-6-phosphate isomerase: KI615_12465.
Step 2: D-Mannose 6-phosphate <=> D-Mannose 1-phosphate (R01818, EC 5.4.2.8). Catalysed by phosphomannomutase / phosphoglucomutase: KI615_06160.
Step 3: D-Mannose 1-phosphate <=> GDP-mannose. GTP + D-Mannose 1-phosphate <=> Diphosphate + GDP-mannose (R00885, EC 2.7.7.13). Catalysed by mannose-1-phosphate guanylyltransferase / mannose-6-phosphate isomerase: KI615_12465.
Step 4: GDP-mannose => GDP-4-dehydro-6-deoxy-D-mannose. GDP-mannose <=> GDP-4-dehydro-6-deoxy-D-mannose + H2O (R00888, EC 4.2.1.47). Catalysed by GDPmannose 4,6-dehydratase: gmd (KI615_14910).
Step 5: GDP-4-dehydro-6-deoxy-D-mannose => GDP-4-amino-4,6-dideoxy-alpha-D-mannose. GDP-4-amino-4,6-dideoxy-alpha-D-mannose + 2-Oxoglutarate <=> GDP-4-dehydro-6-deoxy-D-mannose + L-Glutamate (R10460, EC 2.6.1.102). Catalysed by perosamine synthetase: KI615_14775.

UDP-QuiNAc biosynthesis, UDP-GlcNAc => UDP-QuiNAc (module M01009, complete in this genome):
Step 1: UDP-N-acetyl-alpha-D-glucosamine => UDP-2-acetamido-4-dehydro-2,6-dideoxyglucose. UDP-N-acetyl-alpha-D-glucosamine <=> UDP-2-acetamido-4-dehydro-2,6-dideoxyglucose + H2O (R10266, EC 4.2.1.135). Catalysed by UDP-N-acetylglucosamine 4,6-dehydratase: KI615_14700.
Step 2: UDP-2-acetamido-4-dehydro-2,6-dideoxyglucose => UDP-2-acetamido-2,6-dideoxy-alpha-D-glucose. UDP-2-acetamido-4-dehydro-2,6-dideoxyglucose + NADPH + H+ <=> UDP-2-acetamido-2,6-dideoxy-alpha-D-glucose + NADP+ (R12556, EC 1.1.1.426). Catalysed by UDP-N-acetyl-alpha-D-quinovosamine dehydrogenase: KI615_14710. Alternatively: UDP-2-acetamido-4-dehydro-2,6-dideoxyglucose + NADH + H+ <=> UDP-2-acetamido-2,6-dideoxy-alpha-D-glucose + NAD+ (R12760, EC 1.1.1.426). Catalysed by UDP-N-acetyl-alpha-D-quinovosamine dehydrogenase: KI615_14710.

CDP-Tyv biosynthesis, Glc-1P => CDP-Par => CDP-Tyv (module M01029, partly present):
Step 1: D-Glucose 1-phosphate <=> CDP-glucose. CTP + D-Glucose 1-phosphate <=> Diphosphate + CDP-glucose (R00956, EC 2.7.7.33). Catalysed by glucose-1-phosphate cytidylyltransferase: rfbF (KI615_05180).
Step 2: CDP-glucose => CDP-4-dehydro-6-deoxy-D-glucose. CDP-glucose <=> CDP-4-dehydro-6-deoxy-D-glucose + H2O (R02426, EC 4.2.1.45). Catalysed by CDP-glucose 4,6-dehydratase: rfbG (KI615_05175).
Step 3: CDP-4-dehydro-6-deoxy-D-glucose => CDP-4-dehydro-3,6-dideoxy-D-glucose. CDP-4-dehydro-3,6-dideoxy-D-glucose + NAD+ + H2O <=> CDP-4-dehydro-6-deoxy-D-glucose + NADH + H+ (R03391, EC 1.17.1.1). Catalysed by CDP-4-dehydro-6-deoxyglucose reductase, E3: KI615_01645; CDP-4-dehydro-6-deoxyglucose reductase, E1: rfbH (KI615_05170). Alternatively: CDP-4-dehydro-3,6-dideoxy-D-glucose + NADP+ + H2O <=> CDP-4-dehydro-6-deoxy-D-glucose + NADPH + H+ (R03392, EC 1.17.1.1). Catalysed by CDP-4-dehydro-6-deoxyglucose reductase, E3: KI615_01645; CDP-4-dehydro-6-deoxyglucose reductase, E1: rfbH.
Step 4: CDP-4-dehydro-3,6-dideoxy-D-glucose => CDP-3,6-dideoxy-D-glucose. Reaction R04265. No gene is listed for this step.
Step 5: CDP-3,6-dideoxy-D-glucose <=> CDP-3,6-dideoxy-D-mannose. Reaction R04266. No gene is listed for this step.

GDP-DDmanHep biosynthesis, sedoheptulose-7P => GDP-DDmanHep (module M01028, partly present):
Step 1: Sedoheptulose 7-phosphate <=> D-glycero-alpha-D-manno-Heptose 7-phosphate (R09769, EC 5.3.1.28). Catalysed by D-sedoheptulose 7-phosphate isomerase: KI615_18870.
Step 2: D-glycero-alpha-D-manno-Heptose 7-phosphate => D-glycero-alpha-D-manno-Heptose 1,7-bisphosphate. Reaction R09770. No gene is listed for this step.
Step 3: D-glycero-alpha-D-manno-Heptose 1,7-bisphosphate => D-glycero-alpha-D-manno-Heptose 1-phosphate. D-glycero-alpha-D-manno-Heptose 1,7-bisphosphate + H2O <=> D-glycero-alpha-D-manno-Heptose 1-phosphate + Orthophosphate (R09771, EC 3.1.3.83). Catalysed by D-glycero-D-manno-heptose 1,7-bisphosphate phosphatase: gmhB.
Step 4: D-glycero-alpha-D-manno-Heptose 1-phosphate => GDP-D-glycero-alpha-D-manno-heptose. Reaction R09772. No gene is listed for this step.

UDP-GalNAcA biosynthesis, UDP-GlcNAc => UDP-GalNAcA (module M01036, partly present):
Step 1: UDP-N-acetyl-alpha-D-glucosamine => UDP-N-acetyl-2-amino-2-deoxy-D-glucuronate. UDP-N-acetyl-alpha-D-glucosamine + 2 NAD+ + H2O <=> UDP-N-acetyl-2-amino-2-deoxy-D-glucuronate + 2 NADH + 2 H+ (R00421, EC 1.1.1.136). Catalysed by UDP-N-acetyl-D-glucosamine/UDP-N-acetyl-D-galactosamine dehydrogenase: KI615_10045, KI615_10385.
Step 2: UDP-N-acetyl-2-amino-2-deoxy-D-glucuronate <=> UDP-N-acetyl-D-galactosaminuronic acid. Reaction R08706. No gene is listed for this step.
Step 3: From the substrate of step 1: UDP-N-acetyl-alpha-D-glucosamine => UDP-N-acetyl-D-galactosamine. Reaction R00418. No gene is listed for this step.
Step 4: UDP-N-acetyl-D-galactosamine => UDP-N-acetyl-D-galactosaminuronic acid. UDP-N-acetyl-D-galactosamine + 2 NAD+ + H2O <=> UDP-N-acetyl-D-galactosaminuronic acid + 2 NADH + 2 H+ (R06894, EC 1.1.1.-). Catalysed by UDP-N-acetyl-D-glucosamine/UDP-N-acetyl-D-galactosamine dehydrogenase: KI615_10045, KI615_10385.

Further reactions:
UDP-glucose => UDP-glucuronate. UDP-glucose + H2O + 2 NAD+ <=> UDP-glucuronate + 2 NADH + 2 H+ (R00286, EC 1.1.1.22). Catalysed by UDPglucose 6-dehydrogenase: KI615_14670.
N-Acetyl-D-mannosamine 6-phosphate <=> N-Acetylneuraminate 9-phosphate. N-Acetylneuraminate 9-phosphate + Orthophosphate <=> N-Acetyl-D-mannosamine 6-phosphate + Phosphoenolpyruvate + H2O (R04435, EC 2.5.1.56). Catalysed by N-acetylneuraminate synthase: KI615_14890.
N-Acetyl-D-mannosamine => N-Acetylneuraminate. N-Acetylneuraminate + Orthophosphate <=> N-Acetyl-D-mannosamine + Phosphoenolpyruvate + H2O (R01804, EC 2.5.1.56). Catalysed by N-acetylneuraminate synthase: KI615_14890.
GDP-4-dehydro-6-deoxy-D-mannose => GDP-L-fucose. GDP-L-fucose + NADP+ <=> GDP-4-dehydro-6-deoxy-D-mannose + NADPH + H+ (R05692, EC 1.1.1.271). Catalysed by GDP-L-fucose synthase: KI615_14915.
UDP-N-acetyl-alpha-D-glucosamine <=> UDP-N-acetyl-D-mannosamine (R00420, EC 5.1.3.14). Catalysed by UDP-N-acetylglucosamine 2-epimerase (non-hydrolysing): wecB (KI615_10080), wecB (KI615_12535).
D-Glucose 1-phosphate <=> UDP-glucose. UTP + D-Glucose 1-phosphate <=> Diphosphate + UDP-glucose (R00289, EC 2.7.7.9). Catalysed by UTP--glucose-1-phosphate uridylyltransferase: galU (KI615_09760), galU (KI615_14490).
N-Acetyl-alpha-D-glucosamine 1-phosphate => UDP-N-acetyl-alpha-D-glucosamine. UTP + N-Acetyl-alpha-D-glucosamine 1-phosphate <=> Diphosphate + UDP-N-acetyl-alpha-D-glucosamine (R00416, EC 2.7.7.23). Catalysed by bifunctional UDP-N-acetylglucosamine pyrophosphorylase / glucosamine-1-phosphate N-acetyltransferase: glmU (KI615_01315).

Modules complete in this genome:
CMP-KDO biosynthesis, ribulose-5P => CMP-KDO (M00063)
ADP-LDmanHep biosynthesis, sedoheptulose-7P => ADP-LDmanHep (M00064)
dTDP-L-Rha biosynthesis, Glc-1P => dTDP-L-Rha (M00793)
GDP-L-Fuc biosynthesis, GDP-Man => GDP-L-Fuc (M01016)
GDP-D-Rha4N biosynthesis, Fru-6P => GDP-D-Rha4N (M01006)
UDP-QuiNAc biosynthesis, UDP-GlcNAc => UDP-QuiNAc (M01009)
